Pathway: Selenocompound metabolism - Qipengyuania citrea
KEGG pathway qci00450
Organism: Qipengyuania citrea (Prokaryotes > Bacteria > Alphaproteobacteria > Qipengyuania)
The steps and any description are KEGG's general ones. This genome's genes are matched to them by orthology.
Class: Metabolism > Metabolism of other amino acids

Reactions:
- L-Selenocysteine => L-Alanine + Hydrogen selenide. L-Selenocysteine + Reduced acceptor <=> Hydrogen selenide + L-Alanine + Acceptor (R03599, EC 4.4.1.16). Catalysed by cysteine desulfurase / selenocysteine lyase: NCF85_14960.
- Selenate => Adenylyl selenate. ATP + Selenate <=> Diphosphate + Adenylyl selenate (R04929, EC 2.7.7.4). Catalysed by bifunctional enzyme CysN/CysC: cysN (NCF85_12100); sulfate adenylyltransferase subunit 2: cysD (NCF85_12095).
- L-Selenocystathionine => Selenohomocysteine. L-Selenocystathionine + H2O <=> Selenohomocysteine + Ammonia + Pyruvate (R04941, EC 4.4.1.13). Catalysed by cysteine-S-conjugate beta-lyase: metC (NCF85_08125), metC (NCF85_09935).
- Selenohomocysteine => L-Selenomethionine. Selenohomocysteine + 5-Methyltetrahydropteroyltri-L-glutamate <=> L-Selenomethionine + Tetrahydropteroyltri-L-glutamate (R09365, EC 2.1.1.13, 2.1.1.14). Catalysed by 5-methyltetrahydrofolate--homocysteine methyltransferase: NCF85_01030, metH (NCF85_01040); 5-methyltetrahydropteroyltriglutamate--homocysteine methyltransferase: metE (NCF85_10635).
- L-Selenomethionine => Methaneselenol. L-Selenomethionine + H2O <=> Methaneselenol + Ammonia + 2-Oxobutanoate (R04770, EC 4.4.1.11). Catalysed by methionine-gamma-lyase: NCF85_11045.
- L-Selenomethionine => Selenomethionyl-tRNA(Met). ATP + L-Selenomethionine + tRNA(Met) <=> AMP + Diphosphate + Selenomethionyl-tRNA(Met) (R04773, EC 6.1.1.10). Catalysed by methionyl-tRNA synthetase: metG (NCF85_05820).
- Selenite => Hydrogen selenide. Hydrogen selenide + 3 NADP+ + 3 H2O <=> Selenite + 3 NADPH + 5 H+ (R03596, EC 1.8.1.9). Catalysed by thioredoxin reductase (NADPH): trxB (NCF85_03610), NCF85_07435, NCF85_13565, NCF85_13635.
- Methylselenic acid => Methaneselenol. 2 NADPH + 2 H+ + Methylselenic acid <=> 2 NADP+ + 2 H2O + Methaneselenol (R09372, EC 1.8.1.9). Catalysed by thioredoxin reductase (NADPH): trxB, NCF85_07435, NCF85_13565, NCF85_13635.
